EMBL GEMs Nesterenkonia jeotgali CD08 7: Nucleotide Salvage Pathway
Organism: Nesterenkonia jeotgali CD08 7
72 reactions and 37 genes.
The model file names no subsystems; reactions are grouped by the subsystem or pathway that their identifiers have in BiGG, VMH, KEGG or MetaCyc, so a group may be only a fragment of its pathway.

1. Adenosine deaminase (ADA), EC 3.5.4.4
   Adenosine + H+ + H2O => Inosine + Ammonium  (cytosol)
   Genes: WP_058887342.1

2. Inosine hydrolase (INSH), EC 3.2.2.8
   H2O + Inosine => Hypoxanthine + D-Ribose  (cytosol)
   Genes: WP_058889555.1

3. Hypoxanthine dehydrogenase (HXAND), EC 1.17.1.4
   H2O + Hypoxanthine + Nicotinamide adenine dinucleotide => H+ + Nicotinamide adenine dinucleotide - reduced + Xanthine  (cytosol)
   Genes: WP_058888351.1

4. Purine-nucleoside phosphorylase (Xanthosine) (PUNP7), EC 2.4.2.1
   Phosphate + Xanthosine <=> Alpha-D-Ribose 1-phosphate + Xanthine  (cytosol)
   Genes: WP_058887681.1

5. Purine-nucleoside phosphorylase (Adenosine) (PUNP1), EC 2.4.2.1
   Adenosine + Phosphate <=> Adenine + Alpha-D-Ribose 1-phosphate  (cytosol)
   Genes: WP_058887681.1

6. Adenine deaminase (ADD), EC 3.5.4.2
   Adenine + H+ + H2O => Hypoxanthine + Ammonium  (cytosol)
   Genes: WP_058888471.1

7. Hypoxanthine phosphoribosyltransferase (Hypoxanthine) (HXPRT), EC 2.4.2.8
   Hypoxanthine + 5-Phospho-alpha-D-ribose 1-diphosphate => IMP + Diphosphate  (cytosol)
   Genes: WP_058888000.1

8. Purine-nucleoside phosphorylase (Inosine) (PUNP5), EC 2.4.2.15
   Inosine + Phosphate <=> Hypoxanthine + Alpha-D-Ribose 1-phosphate  (cytosol)
   Genes: WP_058887681.1

9. Purine-nucleoside phosphorylase (Deoxyinosine) (PUNP6), EC 2.4.2.4
   Deoxyinosine + Phosphate <=> 2-Deoxy-D-ribose 1-phosphate + Hypoxanthine  (cytosol)
   Genes: WP_058887681.1

10. Purine-nucleoside phosphorylase (Deoxyadenosine) (PUNP2), EC 2.4.2.1
   Deoxyadenosine + Phosphate <=> 2-Deoxy-D-ribose 1-phosphate + Adenine  (cytosol)
   Genes: WP_058887681.1

11. Purine-nucleoside phosphorylase (Deoxyguanosine) (PUNP4), EC 2.4.2.4
   Deoxyguanosine + Phosphate <=> 2-Deoxy-D-ribose 1-phosphate + Guanine  (cytosol)
   Genes: WP_058887681.1

12. Thymidine phosphorylase (TMDPP), EC 2.4.2.4
   Phosphate + Thymidine <=> 2-Deoxy-D-ribose 1-phosphate + Thymine  (cytosol)
   Genes: WP_058887344.1

13. Guanine phosphoribosyltransferase (GUAPRT), EC 2.4.2.8
   Guanine + 5-Phospho-alpha-D-ribose 1-diphosphate => GMP + Diphosphate  (cytosol)
   Genes: WP_058888000.1

14. Guanylate kinase (GMP:ATP) (GK1), EC 2.7.4.8
   ATP + GMP <=> ADP + GDP  (cytosol)
   Genes: WP_058889325.1

15. Purine-nucleoside phosphorylase (Guanosine) (PUNP3), EC 2.4.2.15
   Guanosine + Phosphate <=> Guanine + Alpha-D-Ribose 1-phosphate  (cytosol)
   Genes: WP_058887681.1

16. Pyrimidine-nucleoside phosphorylase (uracil) (PYNP2r), EC 2.4.2.3
   Phosphate + Uridine <=> Alpha-D-Ribose 1-phosphate + Uracil  (cytosol)

17. Uracil phosphoribosyltransferase (UPPRT), EC 2.4.2.9
   5-Phospho-alpha-D-ribose 1-diphosphate + Uracil => Diphosphate + UMP  (cytosol)
   Genes: WP_036473377.1 or WP_058889500.1

18. UMP kinase (UMPK), EC 2.7.4.4
   ATP + UMP <=> ADP + UDP  (cytosol)
   Genes: WP_058888503.1 or WP_058888912.1 or WP_083504666.1

19. Adenine phosphoribosyltransferase (ADPT), EC 2.4.2.8
   Adenine + 5-Phospho-alpha-D-ribose 1-diphosphate => AMP + Diphosphate  (cytosol)
   Genes: WP_058887711.1

20. Xanthine dehydrogenase (XAND), EC 1.17.1.4
   H2O + Nicotinamide adenine dinucleotide + Xanthine => H+ + Nicotinamide adenine dinucleotide - reduced + Urate  (cytosol)
   Genes: WP_058888351.1

21. Adenylate kinase (ADK1), EC 2.7.4.3
   AMP + ATP <=> 2 ADP  (cytosol)
   Genes: WP_058887516.1

22. Adentylate kinase (GTP) (ADK3), EC 2.7.4.4
   AMP + GTP <=> ADP + GDP  (cytosol)
   Genes: WP_058887516.1

23. Ap4A synthetase (AP4AS), EC 2.7.7
   2 ATP + H+ => P1,P4-Bis(5'-adenosyl) tetraphosphate + Diphosphate  (cytosol)
   Genes: WP_058888010.1

24. Ap4A hydrolase (AP4AH), EC 3.6.1.41
   P1,P4-Bis(5'-adenosyl) tetraphosphate + H2O => 2 ADP + 2 H+  (cytosol)

25. ATP amine hydrolysis (spontaneous) (ATPHs), EC 3.5.4.18
   ATP + H+ + H2O => ITP + Ammonium  (cytosol)
   Genes: none (spontaneous)

26. Adentylate kinase (ITP) (ADK4)
   AMP + ITP <=> ADP + IDP  (cytosol)
   Genes: WP_058887516.1

27. Nucleoside-triphosphatase (ITP) (NTP10), EC 3.6.1.5
   H2O + ITP => H+ + IDP + Phosphate  (cytosol)
   Genes: WP_058888701.1

28. Nucleoside triphosphate pyrophosphorylase (itp) (NTPP9), EC 3.6.1.8
   H2O + ITP => H+ + IMP + Diphosphate  (cytosol)
   Genes: WP_058888973.1

29. Cytosine deaminase (CSND), EC 3.5.4.1
   Cytosine + H+ + H2O => Ammonium + Uracil  (cytosol)
   Genes: WP_058887710.1

30. Cytidine deaminase (CYTD), EC 3.5.4.5
   Cytidine + H+ + H2O => Ammonium + Uridine  (cytosol)
   Genes: WP_058887345.1

31. Cytidylate kinase (CMP) (CYTK1), EC 2.7.4.25
   ATP + CMP <=> ADP + CDP  (cytosol)
   Genes: WP_058888912.1 or WP_083504666.1

32. Nucleoside-diphosphate kinase (ATP:CDP) (NDPK3), EC 2.7.4.6
   ATP + CDP <=> ADP + CTP  (cytosol)
   Genes: WP_058889049.1

33. Nucleoside-triphosphatase (CTP) (NTP5), EC 3.6.1.5
   CTP + H2O => CDP + H+ + Phosphate  (cytosol)
   Genes: WP_058888701.1

34. Ribonucleoside-diphosphate reductase (CDP) (RNDR3), EC 1.17.4.1
   CDP + Reduced thioredoxin => DCDP + H2O + Oxidized thioredoxin  (cytosol)
   Genes: WP_058887569.1 or WP_058887901.1 or (WP_058889215.1 and WP_083505000.1)

35. Cytidylate kinase (dCMP) (CYTK2), EC 2.7.4.25
   ATP + DCMP <=> ADP + DCDP  (cytosol)
   Genes: WP_058888912.1

36. Nucleoside-diphosphate kinase (ATP:dCDP) (NDPK7), EC 2.7.4.6
   ATP + DCDP <=> ADP + DCTP  (cytosol)
   Genes: WP_058889049.1

37. DCTP deaminase (DCTPD), EC 3.5.4.13
   DCTP + H+ + H2O => DUTP + Ammonium  (cytosol)
   Genes: WP_058888107.1

38. DUTP diphosphatase (DUTPDP), EC 3.6.1.23
   DUTP + H2O => DUMP + H+ + Diphosphate  (cytosol)
   Genes: WP_083504997.1

39. 5'-nucleotidase (dUMP) (NTD1), EC 3.1.3.89
   DUMP + H2O => Deoxyuridine + Phosphate  (cytosol)
   Genes: WP_083504633.1

40. Deoxyuridine kinase (ATP:Deoxyuridine) (DURIK1), EC 2.7.1.21
   ATP + Deoxyuridine => ADP + DUMP + H+  (cytosol)
   Genes: WP_058888084.1

41. Thymidylate synthase (TMDS), EC 2.1.1.45
   DUMP + 5,10-Methylenetetrahydrofolate => 7,8-Dihydrofolate + DTMP  (cytosol)
   Genes: WP_058887556.1

42. DTMP kinase (DTMPK), EC 2.7.4.9
   ATP + DTMP <=> ADP + DTDP  (cytosol)
   Genes: WP_058887379.1

43. Nucleoside-diphosphate kinase (ATP:dTDP) (NDPK4), EC 2.7.4.6
   ATP + DTDP <=> ADP + DTTP  (cytosol)
   Genes: WP_058889049.1

44. Nucleoside triphosphate pyrophosphorylase (dttp) (NTPP7), EC 3.6.1.19
   DTTP + H2O => DTMP + H+ + Diphosphate  (cytosol)
   Genes: WP_058887341.1

45. 5'-nucleotidase (dTMP) (NTD5), EC 3.1.3.89
   DTMP + H2O => Phosphate + Thymidine  (cytosol)
   Genes: WP_083504633.1

46. Thymidine kinase (ATP:thymidine) (TMDK1), EC 2.7.1.21
   ATP + Thymidine => ADP + DTMP + H+  (cytosol)
   Genes: WP_058888084.1

47. Uridylate kinase (dUMP) (URIDK2r), EC 2.7.4.9
   ATP + DUMP <=> ADP + DUDP  (cytosol)
   Genes: WP_058888912.1

48. Nucleoside-diphosphate kinase (ATP:dUDP) (NDPK6), EC 2.7.4.6
   ATP + DUDP <=> ADP + DUTP  (cytosol)
   Genes: WP_058889049.1

49. Nucleoside triphosphate pyrophosphorylase (dctp) (NTPP3), EC 3.6.1.65
   DCTP + H2O => DCMP + H+ + Diphosphate  (cytosol)
   Genes: WP_058887341.1 or WP_083504511.1

50. Nucleoside triphosphate pyrophosphorylase (ctp) (NTPP4), EC 3.6.1.8
   CTP + H2O => CMP + H+ + Diphosphate  (cytosol)
   Genes: WP_058887341.1 or WP_083504511.1

51. Deoxyadenosine deaminase (DADA), EC 3.5.4.4
   Deoxyadenosine + H+ + H2O => Deoxyinosine + Ammonium  (cytosol)

52. GTP diphosphohydrolase (GTPH1), EC 3.6.1.5
   GTP + 2 H2O => GMP + 2 H+ + 2 Phosphate  (cytosol)
   Genes: WP_083504932.1

53. GTP amine hydrolysis (spontaneous) (GTPHs)
   GTP + H+ + H2O => Ammonium + XTP  (cytosol)
   Genes: none (spontaneous)

54. Nucleoside triphosphate pyrophosphorylase (xtp) (NTPP11), EC 3.6.1.66
   H2O + XTP => H+ + Diphosphate + Xanthosine 5'-phosphate  (cytosol)
   Genes: WP_058888973.1

55. Nucleoside-diphosphate kinase (ATP:GDP) (NDPK1), EC 2.7.4.6
   ATP + GDP <=> ADP + GTP  (cytosol)
   Genes: WP_058889049.1

56. Nucleoside-diphosphate kinase (ATP:UDP) (NDPK2), EC 2.7.4.6
   ATP + UDP <=> ADP + UTP  (cytosol)
   Genes: WP_058889049.1

57. Nucleoside triphosphate pyrophosphorylase (utp) (NTPP8), EC 3.6.1.8
   H2O + UTP => H+ + Diphosphate + UMP  (cytosol)
   Genes: WP_058887341.1

58. Nicotinate-nucleotide adenylyltransferase (NNATr), EC 2.7.7.18
   ATP + H+ + Nicotinate D-ribonucleotide <=> Deamino-NAD+ + Diphosphate  (cytosol)
   Genes: WP_083504941.1

59. Nucleoside-triphosphatase (GTP) (NTP3), EC 3.6.5.6
   GTP + H2O => GDP + H+ + Phosphate  (cytosol)
   Genes: WP_058888701.1

60. Nucleoside triphosphate pyrophosphorylase (gtp) (NTPP2), EC 3.6.1.8
   GTP + H2O => GMP + H+ + Diphosphate  (cytosol)
   Genes: WP_058887341.1 or WP_083504511.1

61. Nucleoside triphosphate pyrophosphorylase (atp) (NTPP6), EC 3.6.1.8
   ATP + H2O => AMP + H+ + Diphosphate  (cytosol)
   Genes: WP_058887341.1

62. Nucleoside triphosphate tripolyhydrolase (NTPTP2)
   GTP + H2O => Guanosine + Inorganic triphosphate  (cytosol)
   Genes: WP_058888366.1

63. Ribonucleoside-diphosphate reductase (ADP) (RNDR1), EC 1.17.4.1
   ADP + Reduced thioredoxin => DADP + H2O + Oxidized thioredoxin  (cytosol)
   Genes: WP_058887569.1 or WP_058887901.1

64. Deoxyadenylate kinase (DADK), EC 2.7.4.3
   ATP + DAMP <=> ADP + DADP  (cytosol)
   Genes: WP_058887897.1

65. Nucleoside-diphosphate kinase (ATP:dADP) (NDPK8), EC 2.7.4.6
   ATP + DADP <=> ADP + DATP  (cytosol)
   Genes: WP_058889049.1

66. Nucleoside triphosphate pyrophosphorylase (datp) (NTPP5), EC 3.6.1.19
   DATP + H2O => DAMP + H+ + Diphosphate  (cytosol)
   Genes: WP_058887341.1

67. Ribonucleoside-diphosphate reductase (GDP) (RNDR2), EC 1.17.4.1
   GDP + Reduced thioredoxin => DGDP + H2O + Oxidized thioredoxin  (cytosol)
   Genes: WP_058887569.1 or WP_058887901.1 or (WP_058889215.1 and WP_083505000.1)

68. Deoxyguanylate kinase (dGMP:ATP) (DGK1), EC 2.7.4.8
   ATP + DGMP <=> ADP + DGDP  (cytosol)
   Genes: WP_058889325.1

69. Nucleoside-diphosphate kinase (ATP:dGDP) (NDPK5), EC 2.7.4.6
   ATP + DGDP <=> ADP + DGTP  (cytosol)
   Genes: WP_058889049.1

70. Nucleoside triphosphate pyrophosphorylase (dgtp) (NTPP1), EC 3.6.1.19
   DGTP + H2O => DGMP + H+ + Diphosphate  (cytosol)
   Genes: WP_058887341.1 or WP_083504511.1

71. Nucleoside triphosphate tripolyhydrolase (NTPTP1), EC 3.1.5.1
   DGTP + H2O => Deoxyguanosine + Inorganic triphosphate  (cytosol)
   Genes: WP_058888366.1

72. Ribonucleoside-diphosphate reductase (UDP) (RNDR4), EC 1.17.4.1
   Reduced thioredoxin + UDP => DUDP + H2O + Oxidized thioredoxin  (cytosol)
   Genes: WP_058887569.1 or WP_058887901.1

Genes: WP_058887342.1, WP_058888471.1, WP_058887516.1, WP_058887711.1, WP_058888010.1, WP_058887710.1, WP_058887345.1, WP_058888912.1, WP_083504666.1, WP_058887897.1, WP_058888107.1, WP_058889325.1, WP_058887379.1, WP_058888084.1, WP_083504997.1, WP_083504932.1, WP_058888000.1, WP_058888351.1, WP_058889555.1, WP_058889049.1, WP_083504941.1, WP_083504633.1, WP_058888701.1, WP_058887341.1, WP_083504511.1, WP_058888973.1, WP_058888366.1, WP_058887681.1, WP_058887569.1, WP_058887901.1, WP_058889215.1, WP_083505000.1, WP_058887344.1, WP_058887556.1, WP_058888503.1, WP_036473377.1, WP_058889500.1